MapMan bin: RNA biosynthesis > transcriptional regulation > bZIP  transcription factor superfamily > transcription factor (DOG)
Species: Marchantia polymorpha
Database: MapMan bin assignment (MapMan store resource 538)
Identifier: 15.5.4.2
Parent bin: RNA biosynthesis > transcriptional regulation > bZIP  transcription factor superfamily

Genes assigned to this bin (1):
- mapoly0002s0029
